Organism: Lotus japonicus
Source: MapMan bin assignment (PLAZA 5.0)

Genes assigned to this bin (1):
- Lj3g0000529

MapMan bin: RNA processing > organelle machinery > post-transcriptional gene expression regulation > plastidial mRNA processing factor (SOT5)
Identifier: 16.11.5.10
Parent bin: RNA processing > organelle machinery > post-transcriptional gene expression regulation
